MapMan bin: RNA processing > pre-mRNA splicing > spliceosome assembly and disassembly > Intron-Lariat Spliceosome (ILS) complex > component STIPL
Species: Setaria italica
Database: MapMan bin assignment (PLAZA 5.0)
Identifier: 16.2.7.3.2
Parent bin: RNA processing > pre-mRNA splicing > spliceosome assembly and disassembly > Intron-Lariat Spliceosome (ILS) complex

Genes assigned to this bin (3):
- Seita.1G094700
- Seita.3G386500
- Seita.7G163700
